Organism: Pedobacter chitinilyticus. Proteins placed by automatic annotation (unreviewed entries).

Sub-pathway: heme O from protoheme
Step 1 of 1: heme o synthase (EC 2.5.1.141). Genes: cyoE (DPV69_16085, A0A3S3PT17)
  heme b + (2E,6E)-farnesyl diphosphate + H2O = Fe(II)-heme o + diphosphate [RHEA:28070]

Pathway: heme O biosynthesis (porphyrin-containing compound metabolism) in Pedobacter chitinilyticus.
